Organism: Medicago truncatula
Source: PlantRegMap
Method: promoter motif matches that lie in conserved elements or pass the FunTFBS conservation filter

Targets with a functional binding site (FunTFBS) (42):
Medtr2g095210, Medtr2g042173, Medtr3g104740, Medtr6g033010, Medtr4g027870, Medtr2g031590, Medtr0340s0020, Medtr1g101280, Medtr2g042177, Medtr4g126920, Medtr7g037440, Medtr4g085480, Medtr1g038600, Medtr3g064130, Medtr2g091235, Medtr5g066700, Medtr5g036080, Medtr1g111840, Medtr3g011360, Medtr8g087390, Medtr2g096080, Medtr3g081050, Medtr1g103700, Medtr2g042145, Medtr1g031710,
Medtr7g080230, Medtr5g009000, Medtr2g033110, Medtr5g063730, Medtr5g090970, Medtr7g090720, Medtr0015s0140, Medtr4g131850, Medtr2g047818, Medtr7g017120, Medtr1g070470, Medtr7g097200, Medtr1g019130, Medtr4g043630, Medtr2g094180, Medtr4g029610, Medtr6g471080

Targets with a motif in a conserved element (126):
Medtr0212s0040, Medtr3g089540, Medtr4g116530, Medtr6g090080, Medtr5g077170, Medtr3g104150, Medtr1g104850, Medtr3g056700, Medtr4g033400, Medtr1g075600, Medtr2g104800, Medtr3g106485, Medtr5g021650, Medtr2g010730, Medtr5g079840, Medtr4g017640, Medtr8g022950, Medtr5g098825, Medtr2g015270, Medtr0152s0040, Medtr1g088480, Medtr4g083570, Medtr4g051375, Medtr4g011030, Medtr5g035090,
Medtr1g056880, Medtr0152s0060, Medtr1g102190, Medtr1g116260, Medtr1g056840, Medtr0276s0010, Medtr3g092090, Medtr8g017340, Medtr7g087130, Medtr8g017350, Medtr6g015945, Medtr0227s0030, Medtr0466s0020, Medtr7g024580, Medtr1g053470, Medtr1g103730, Medtr2g100540, Medtr7g017150, Medtr6g078990, Medtr2g018010, Medtr5g059920, Medtr8g432450, Medtr8g091700, Medtr2g017800, Medtr6g461770,
Medtr3g096675, Medtr8g432490, Medtr2g015280, Medtr2g018090, Medtr5g098930, Medtr2g025080, Medtr8g095110, Medtr4g081360, Medtr1g007860, Medtr2g008850, Medtr3g013720, Medtr8g105630, Medtr2g078360, Medtr2g062930, Medtr8g088440, Medtr6g033515, Medtr1g103590, Medtr2g034125, Medtr3g019340, Medtr3g110375, Medtr7g094080, Medtr3g050390, Medtr1g077240, Medtr2g093685, Medtr6g043790,
Medtr1g069650, Medtr7g034745, Medtr8g008740, Medtr6g082920, Medtr5g094520, Medtr6g038020, Medtr2g089520, Medtr5g059890, Medtr8g035600, Medtr1g056350, Medtr1g087400, Medtr5g039050, Medtr2g064470, Medtr3g065490, Medtr4g094628, Medtr1g024175, Medtr6g069000, Medtr2g098060, Medtr1g114640, Medtr1g026110, Medtr3g104140, Medtr8g100065, Medtr6g472250, Medtr6g472310, Medtr7g069640,
Medtr7g056163, Medtr8g028215, Medtr8g041820, Medtr0398s0030, Medtr3g050560, Medtr7g081695, Medtr4g085630, Medtr7g074240, Medtr3g096760, Medtr8g087540, Medtr1g112510, Medtr4g109870, Medtr4g109880, Medtr3g098390, Medtr5g030975, Medtr7g106860, Medtr8g464880, Medtr0002s0750, Medtr1g029690, Medtr1g016480, Medtr4g123547, Medtr4g019720, Medtr2g062940, Medtr6g471090, Medtr3g077860,
Medtr7g093720

Regulon: Medtr2g105060 targets
